Pathway: Sulfur relay system - Paraburkholderia largidicola
KEGG pathway plad04122
Organism: Paraburkholderia largidicola (Prokaryotes > Bacteria > Betaproteobacteria > Paraburkholderia)
Projected from a reference pathway through KEGG orthologs, so not all of it need apply to this organism.
Only part of this genome's gene assignments is listed here.
Class: Genetic Information Processing > Folding, sorting and degradation

Ubiquitin and ubiquitin-like proteins (Ubls) are signalling messengers that control many cellular functions, such as cell proliferation, apoptosis, and DNA repair. It is suggested that Ub-protein modification evolved from prokaryotic sulfurtransfer systems. Molybdenum cofactor (Moco) and thiamin are sulfur-containing cofactors whose biosynthesis includes a key sulfur transfer step that uses unique sulfur carrier proteins, MoaD and ThiS. Ubiquitin, MoaD, and ThiS are all structurally related proteins whose C-termini are activated through adenylation by homologous E1-like enzymes. s2T biosynthesis may share similar chemistry with Moco and thiamin synthesis. In Saccharomyces cerevisiae, Urm1 and Uba4 function as part of a ubl protein conjugation system, though they have sequence homology to bacterial sulfur-transfer enzymes and the ability to function in sulfur transfer.

Interactions and regulation (reference wiring, genes placed by orthology)
* Key: -> activation, -| inhibition, => induced expression, =| repressed expression, --- binding, -+- dissociation, ..> indirect effect, -/- lost interaction, ... state change.
* moaD -> moaE

Genes
* mnmA (PPGU16_26890): tRNA-uridine 2-sulfurtransferase [K00566; EC 2.8.1.13]
* PPGU16_29230: thiamine biosynthesis protein ThiS [K03154]
* moaE (PPGU16_16650): molybdopterin synthase catalytic subunit [K03635; EC 2.8.1.12]
* moaD (PPGU16_16660): sulfur-carrier protein [K03636]
* moaC (PPGU16_04840): cyclic pyranopterin monophosphate synthase [K03637; EC 4.6.1.17]
* moaA (PPGU16_08920): GTP 3',8-cyclase [K03639; EC 4.1.99.22]
* mogA (PPGU16_08500): molybdopterin adenylyltransferase [K03831; EC 2.7.7.75]
* iscS (PPGU16_11470): cysteine desulfurase [K04487; EC 2.8.1.7]
